A KEGG organism pathway
Organism: Weissella cibaria (Prokaryotes > Bacteria > Bacilli > Weissella)
The steps and any description are KEGG's general ones. This genome's genes are matched to them by orthology.

## Reaction sequence 1
Step 1: Glycerone phosphate <=> D-Glyceraldehyde 3-phosphate. D-Glyceraldehyde 3-phosphate <=> Glycerone phosphate (R01015, EC 5.3.1.1). Catalysed by triosephosphate isomerase (TIM): AO080_02120, AO080_10590.
Step 2: D-Glyceraldehyde 3-phosphate <=> 3-Phospho-D-glyceroyl phosphate. D-Glyceraldehyde 3-phosphate + Orthophosphate + NAD+ <=> 3-Phospho-D-glyceroyl phosphate + NADH + H+ (R01061, EC 1.2.1.12). Catalysed by glyceraldehyde 3-phosphate dehydrogenase (phosphorylating): AO080_10240.
Step 3: 3-Phospho-D-glyceroyl phosphate <=> 3-Phospho-D-glycerate. ATP + 3-Phospho-D-glycerate <=> ADP + 3-Phospho-D-glyceroyl phosphate (R01512, EC 2.7.2.3). Catalysed by phosphoglycerate kinase: AO080_10235.
Step 4: 3-Phospho-D-glycerate <=> 2-Phospho-D-glycerate. 2-Phospho-D-glycerate <=> 3-Phospho-D-glycerate (R01518, EC 5.4.2.11). Catalysed by 2,3-bisphosphoglycerate-dependent phosphoglycerate mutase: gpmA (AO080_00365).
Step 5: 2-Phospho-D-glycerate <=> Phosphoenolpyruvate. 2-Phospho-D-glycerate <=> Phosphoenolpyruvate + H2O (R00658, EC 4.2.1.11). Catalysed by enolase 1/2/3: eno (AO080_10565).
Step 6: Phosphoenolpyruvate => Pyruvate. ATP + Pyruvate <=> ADP + Phosphoenolpyruvate (R00200, EC 2.7.1.40). Catalysed by pyruvate kinase: AO080_05655.

## Reaction sequence 2 (genes listed for only part of it)
Step 1: alpha-D-Glucose => alpha-D-Glucose 6-phosphate. ATP + alpha-D-Glucose <=> ADP + alpha-D-Glucose 6-phosphate (R01786, EC 2.7.1.2). Catalysed by glucokinase: AO080_04490.
Step 2: alpha-D-Glucose 6-phosphate <=> D-Fructose 6-phosphate (R13199, EC 5.3.1.9). Catalysed by glucose-6-phosphate isomerase: pgi (AO080_10800).
Step 3: D-Fructose 6-phosphate => D-Fructose 1,6-bisphosphate. Reaction R00756 or R05805. No gene is listed for this step.
Step 4: D-Fructose 1,6-bisphosphate <=> Glycerone phosphate + D-Glyceraldehyde 3-phosphate. Reaction R01068. No gene is listed for this step.
Step 5: Glycerone phosphate <=> D-Glyceraldehyde 3-phosphate. Reaction R01015 (AO080_02120, AO080_10590), as in step 1 of reaction sequence 1.
Step 6: D-Glyceraldehyde 3-phosphate <=> 3-Phospho-D-glyceroyl phosphate. Reaction R01061 (AO080_10240), as in step 2 of reaction sequence 1.
Step 7: 3-Phospho-D-glyceroyl phosphate <=> 3-Phospho-D-glycerate. Reaction R01512 (AO080_10235), as in step 3 of reaction sequence 1.
Step 8: 3-Phospho-D-glycerate <=> 2-Phospho-D-glycerate. Reaction R01518 (gpmA), as in step 4 of reaction sequence 1.
Step 9: 2-Phospho-D-glycerate <=> Phosphoenolpyruvate. Reaction R00658 (eno), as in step 5 of reaction sequence 1.
Step 10: Phosphoenolpyruvate => Pyruvate. Reaction R00200 (AO080_05655), as in step 6 of reaction sequence 1.

## Further reactions
- alpha-D-Glucose <=> beta-D-Glucose (R01602, EC 5.1.3.3). Catalysed by aldose 1-epimerase: AO080_10805.
- beta-D-Glucose => beta-D-Glucose 6-phosphate. ATP + beta-D-Glucose <=> ADP + beta-D-Glucose 6-phosphate (R01600, EC 2.7.1.2). Catalysed by glucokinase: AO080_04490.
- alpha-D-Glucose 6-phosphate <=> beta-D-Glucose 6-phosphate (R02739, EC 5.3.1.9). Catalysed by glucose-6-phosphate isomerase: pgi.
- alpha-D-Glucose 6-phosphate <=> beta-D-Fructose 6-phosphate (R02740, EC 5.3.1.9). Catalysed by glucose-6-phosphate isomerase: pgi.
- (S)-Lactate <=> Pyruvate. (S)-Lactate + NAD+ <=> Pyruvate + NADH + H+ (R00703, EC 1.1.1.27). Catalysed by L-lactate dehydrogenase: AO080_04345, AO080_03915, AO080_07270, AO080_08665.
- Ethanol <=> Acetaldehyde. Ethanol + NAD+ <=> Acetaldehyde + NADH + H+ (R00754, EC 1.1.1.1). Catalysed by S-(hydroxymethyl)glutathione dehydrogenase / alcohol dehydrogenase: AO080_12030; acetaldehyde dehydrogenase / alcohol dehydrogenase: AO080_03240, AO080_10215; alcohol dehydrogenase, propanol-preferring: AO080_00790.
- D-Glucose 1-phosphate <=> alpha-D-Glucose 6-phosphate (R00959, EC 5.4.2.2). Catalysed by phosphoglucomutase: AO080_09980.
- Salicin 6-phosphate => beta-D-Glucose 6-phosphate. Salicin 6-phosphate + H2O <=> Salicyl alcohol + beta-D-Glucose 6-phosphate (R05134, EC 3.2.1.86). Catalysed by 6-phospho-beta-glucosidase: AO080_01340, AO080_01345, AO080_02195, AO080_06340, AO080_06355, AO080_08425, AO080_11505.
- Arbutin 6-phosphate => beta-D-Glucose 6-phosphate. Arbutin 6-phosphate + H2O <=> Hydroquinone + beta-D-Glucose 6-phosphate (R05133, EC 3.2.1.86). Catalysed by 6-phospho-beta-glucosidase: AO080_01340, AO080_01345, AO080_02195, AO080_06340, AO080_06355, AO080_08425, AO080_11505.

The pathway described above: Glycolysis / Gluconeogenesis - Weissella cibaria
KEGG pathway wcb00010
Class: Metabolism > Carbohydrate metabolism

## Modules complete in this genome
- Glycolysis, core module involving three-carbon compounds (M00002)
